# Prrx2
Organism: Mus musculus (translated from human by orthology)
Identifier: A2APZ7

Regulation collected from pathway and interaction resources:
Ar (Androgen receptor) regulates transcription of Prrx2 [HTRIdb; PMID 20610535]